Organism: Heterocephalus glaber
Source: Rat Genome Database Pathway Ontology annotations
Evidence codes: ISO sequence orthology

Genes annotated directly: ISO from SMPDB (29):
Slc6a2, Scn10a, Kcnd2, Chrnb2, Chrna4, Atp1b1, Grin2a, Atp1a1, Pomc, LOC101721060, Pcsk2, Cacnb1, Drd1, Atp1a3, Fxyd2, Slc6a4, Cacna1a, Grin1, Grin3a, Atp1b3, Scn1b, Adra1a, Cacna2d2, Htr1a, Atp1b4,
Oprm1, Kcnip2, Slc6a3, Atp1b2

Pathway: hydrocodone pharmacodynamics pathway
The pathway of hydrocodone-target interaction and of the biochemical or physiological responses to drug. It primarily acts on the mu-opioid receptor. Genetic variations can cause differences in the response of the organism to the drug.
Identifier: PW:0002452
Parent terms: is a hydrocodone drug pathway
